Glycerol degradation via glycerol kinase pathway in Tulasnella calospora MUT 4182

Class: Polyol metabolism. Proteins placed by automatic annotation (unreviewed entries).

Other members. Genes: M407DRAFT_70358 (A0A0C3QQ47)
